# Chlorocyclohexane and chlorobenzene degradation - Enterobacter sp. FY-07
KEGG pathway enf00361
Organism: Enterobacter sp. FY-07 (Prokaryotes > Bacteria > Enterobacteria > Enterobacter)
The steps and any description are KEGG's general ones. This genome's genes are matched to them by orthology.
Class: Metabolism > Xenobiotics biodegradation and metabolism

## Reactions
* 2,5-Dichloro-carboxymethylenebut-2-en-4-olide => 2,5-Dichloro-4-oxohex-2-enedioate. 2,5-Dichloro-carboxymethylenebut-2-en-4-olide + H2O <=> 2,5-Dichloro-4-oxohex-2-enedioate (R06835, EC 3.1.1.45). Catalysed by carboxymethylenebutenolidase: AKI40_0751, AKI40_4763.
* cis-2-Chloro-4-carboxymethylenebut-2-en-1,4-olide => 2-Chloromaleylacetate. cis-2-Chloro-4-carboxymethylenebut-2-en-1,4-olide + H2O <=> 2-Chloromaleylacetate (R05511, EC 3.1.1.45). Catalysed by carboxymethylenebutenolidase: AKI40_0751, AKI40_4763.
* trans-4-Carboxymethylenebut-2-en-4-olide => 2-Maleylacetate. trans-4-Carboxymethylenebut-2-en-4-olide + H2O <=> 2-Maleylacetate (R06838, EC 3.1.1.45). Catalysed by carboxymethylenebutenolidase: AKI40_0751, AKI40_4763.
* cis-4-Carboxymethylenebut-2-en-4-olide => 2-Maleylacetate. cis-4-Carboxymethylenebut-2-en-4-olide + H2O <=> 2-Maleylacetate (R03893, EC 3.1.1.45). Catalysed by carboxymethylenebutenolidase: AKI40_0751, AKI40_4763.
* Protoanemonin => cis-Acetylacrylate. Protoanemonin + H2O <=> cis-Acetylacrylate (R05510, EC 3.1.1.45). Catalysed by carboxymethylenebutenolidase: AKI40_0751, AKI40_4763.
* 2,3,5-Trichlorodienelactone => 2,3,5-Trichloromaleylacetate. 2,3,5-Trichlorodienelactone + H2O <=> 2,3,5-Trichloromaleylacetate (R09136, EC 3.1.1.45). Catalysed by carboxymethylenebutenolidase: AKI40_0751, AKI40_4763.

## Compounds on the reference map, across all species
CO2; Succinate; Catechol; Phenol; Glycolate; Hydroquinone; 2-Hydroxymuconate semialdehyde; Benzene; 4-Chlorophenol; 2-Maleylacetate; 4-Chlorocatechol; Pentachlorophenol; 2,4-Dichlorophenol; Benzene-1,2,4-triol; 3,5-Dichlorocatechol; Tetrachlorohydroquinone; 2-Chloro-cis,cis-muconate; 3-Chloro-cis,cis-muconate; 2,4-Dichlorophenoxyacetate; 2,4-Dichloro-cis,cis-muconate; cis-1,2-Dihydrobenzene-1,2-diol; cis-4-Carboxymethylenebut-2-en-4-olide; 2-Chloro-2,5-dihydro-5-oxofuran-2-acetate; cis-2-Chloro-4-carboxymethylenebut-2-en-1,4-olide; trans-2-Chloro-4-carboxymethylenebut-2-en-1,4-olide; 3-Chlorocatechol; 6-Chlorobenzene-1,2,4-triol; 2-Chloromaleylacetate; 1,2,4-Trichlorobenzene; gamma-Pentachlorocyclohexene; 1,3,4,6-Tetrachloro-1,4-cyclohexadiene; 2,4,5-Trichloro-2,5-cyclohexadiene-1-ol; 2,5-Dichloro-2,5-cyclohexadiene-1,4-diol; 2,5-Dichlorohydroquinone; Chlorohydroquinone; 2,5-Dichlorophenol; cis,cis-4-Hydroxymuconic semialdehyde; Chloroacetic acid; beta-1,2,3,4,5,6-Hexachlorocyclohexane; delta-3,4,5,6-Tetrachlorocyclohexene; Chlorobenzene; Lindane; 4-Chlorophenoxyacetate; 5-Chloro-2-hydroxymuconic semialdehyde; Protoanemonin; cis-Acetylacrylate; 1,4-Dichlorobenzene; 3,6-Dichloro-cis-1,2-dihydroxycyclohexa-3,5-diene; 3,6-Dichlorocatechol; 2,5-Dichloro-cis,cis-muconate; 2,6-Dichlorophenol; 2,6-Dichlorohydroquinone; 2,4,6-Trichlorophenol; 2,3,6-Trichlorohydroquinone; 2,4,5-Trichlorophenoxyacetic acid; 2,4,5-Trichlorophenol; 5-Chloro-1,2,4-trihydroxybenzene; 2-Hydroxy-1,4-benzoquinone; 5,6-Dichloro-1,3-cyclohexadiene; 3,4,6-Trichlorocatechol; 3,4,6-Trichloro-cis-1,2-dihydroxycyclohexa-3,5-diene; 2,3,5-Trichloro-cis,cis-muconate; 2,5-Dichloro-carboxymethylenebut-2-en-4-olide; 2,5-Dichloro-4-oxohex-2-enedioate; 2-Chloro-3-oxoadipate; 3-Chloro-cis-1,2-dihydroxycyclohexa-3,5-diene; trans-4-Carboxymethylenebut-2-en-4-olide; 2,4-Dichloroaniline; 4-Chloroaniline; beta-2,3,4,5,6-Pentachlorocyclohexanol; beta-2,3,5,6-Tetrachloro-1,4-cyclohexanediol; 3-Chloro-2-hydroxymuconic semialdehyde; 1,2,3,4-Tetrachlorobenzene; cis-Chlorobenzene dihydrodiol; Tetrachlorocatechol; Tetrachloro-cis,cis-muconate; 2,3,5-Trichlorodienelactone; 2,3,5-Trichloromaleylacetate; 2,4-Dichloro-3-oxoadipate; Chloranil; 2,6-Dichloro-p-benzoquinone; 2,5-Dichloro-p-benzoquinone; 5-Chloro-2-hydroxy-p-benzoquinone

## Related pathways
* Citrate cycle (TCA cycle); Benzoate degradation; Glyoxylate and dicarboxylate metabolism
